MapMan bin: Solute transport > primary active transport > V-type ATPase complex > peripheral V1 subcomplex > subunit A
Species: Arabidopsis thaliana
Database: MapMan bin assignment (MapMan store resource 532)
Identifier: 24.1.1.2.1
Parent bin: Solute transport > primary active transport > V-type ATPase complex > peripheral V1 subcomplex

Genes assigned to this bin (1):
- VHA-A (vacuolar ATP synthase subunit A)
